Clusters of the STRING functional association network
Organism: Mixia osmundae IAM 14324

Cysteine metabolic process, and S-methyltransferase activity: Mo01026, Mo01775, Mo02065, Mo03513, Mo03913, Mo04409, Mo05673, Mo06136, Mo06521, Mo06532
S-methyltransferase activity, and Cysteine formation from homocysteine: Mo01775, Mo03913, Mo05673, Mo06521, Mo06532
Threonine biosynthetic process: Mo01975, Mo03593, Mo04301, Mo04983, Mo06252
Glutathione biosynthetic process, and Metalloaminopeptidase activity: Mo01503, Mo01926, Mo02458, Mo03658, Mo04472, Mo06615
Mixed, incl. Glutamine family amino acid metabolic process, and Amidase: Mo00143, Mo00147, Mo00209, Mo00293, Mo00475, Mo00526, Mo00629, Mo00723, Mo00761, Mo01450, Mo01899, Mo01942, Mo01966, Mo01981, Mo02035, Mo02077, Mo02243, Mo02244, Mo02279, Mo02378, Mo02606, Mo02728, Mo02754, Mo03212, Mo03230, Mo03318, Mo03396, Mo03436, Mo03500, Mo03615, Mo03940, Mo04007, Mo04250, Mo04315, Mo04487, Mo04553, Mo04678, Mo04913, Mo04990, Mo05098, Mo05167, Mo05206, Mo05270, Mo05367, Mo05652, Mo05798, Mo06176, Mo06266, Mo05947, Mo05983, Mo06010, Mo06371, Mo06542, Mo06583
Mixed, incl. Glutamine family amino acid metabolic process, and Amidase: Mo00143, Mo00147, Mo00209, Mo00475, Mo00526, Mo00629, Mo00723, Mo00761, Mo01899, Mo01966, Mo01981, Mo02035, Mo02077, Mo02243, Mo02244, Mo02378, Mo02728, Mo02754, Mo03212, Mo03230, Mo03318, Mo03436, Mo03500, Mo03615, Mo03940, Mo04007, Mo04250, Mo04315, Mo04553, Mo04678, Mo04913, Mo04990, Mo05206, Mo05367, Mo05652, Mo05798, Mo06176, Mo05947, Mo05983, Mo06010, Mo06371, Mo06542, Mo06583
Glutamine family amino acid biosynthetic process, and Glutamate metabolic process: Mo00143, Mo00209, Mo00475, Mo00723, Mo00761, Mo02077, Mo02378, Mo03230, Mo03318, Mo03436, Mo03500, Mo03940, Mo04250, Mo04315, Mo04678, Mo04913, Mo05206, Mo05798, Mo06371, Mo06542, Mo06583
Arginine metabolic process: Mo00723, Mo00761, Mo02077, Mo03230, Mo03318, Mo03436, Mo03940, Mo04315, Mo04678, Mo05206, Mo06371
Arginine biosynthetic process: Mo00761, Mo03318, Mo03436, Mo03940, Mo05206
Proline metabolic process: Mo00209, Mo00475, Mo04913, Mo05798, Mo06583
Mixed, incl. Amidase, and Glutamine synthetase/guanido kinase, catalytic domain: Mo00147, Mo00526, Mo00629, Mo01899, Mo01966, Mo01981, Mo02035, Mo02728, Mo02754, Mo03212, Mo03615, Mo04007, Mo05652, Mo06176, Mo05983, Mo06010
Glutamine synthetase, catalytic domain, and Carbamoyl-phosphate synthase (glutamine-hydrolyzing) activity: Mo00147, Mo01899, Mo01966, Mo01981, Mo02728, Mo02754, Mo03212, Mo04007
Amidase, and Asparagine-tRNA ligase: Mo00629, Mo02035, Mo03615, Mo06176, Mo05983
Mixed, incl. Profilin, and RasGAP C-terminus: Mo00489, Mo00613, Mo01638, Mo01980, Mo02479
S-adenosylmethionine biosynthetic process, and Spermidine metabolic process: Mo00293, Mo01450, Mo05098, Mo05270, Mo06266
Mixed, incl. One carbon pool by folate, and Glycine decarboxylation via glycine cleavage system: Mo00026, Mo00186, Mo00372, Mo00755, Mo00926, Mo01462, Mo02049, Mo02511, Mo02920, Mo03256, Mo03708, Mo04037, Mo04082, Mo04094, Mo04592, Mo04593, Mo04681, Mo04907, Mo05014, Mo05127, Mo05759, Mo05835, Mo06267, Mo06355, Mo06634
One carbon pool by folate, and Glycine decarboxylation via glycine cleavage system: Mo00026, Mo00186, Mo00755, Mo00926, Mo02049, Mo02920, Mo04082, Mo04094, Mo04592, Mo04593, Mo04907, Mo05014, Mo05127, Mo05835, Mo06634
One carbon pool by folate: Mo00755, Mo02049, Mo02920, Mo04082, Mo04094, Mo04592, Mo04907, Mo05127, Mo05835, Mo06634
Methylenetetrahydrofolate dehydrogenase (NADP+) activity, and Hydroxymethyl-, formyl- and related transferase activity: Mo00755, Mo02920, Mo04082, Mo05835, Mo06634
Mixed, incl. FAD dependent oxidoreductase, and TP53 Regulates Transcription of Genes Involved in Cytochrome C Release: Mo00372, Mo01462, Mo02511, Mo03256, Mo04037, Mo04681, Mo06267
Citrate cycle (TCA cycle), and Branched-chain amino acid catabolism: Mo00067, Mo00168, Mo00320, Mo00668, Mo00849, Mo01489, Mo01748, Mo01857, Mo01856, Mo01922, Mo02324, Mo02460, Mo02466, Mo02531, Mo02664, Mo02781, Mo02970, Mo02972, Mo03100, Mo03115, Mo03374, Mo03389, Mo03483, Mo03968, Mo04051, Mo04060, Mo04319, Mo04441, Mo04619, Mo05225, Mo05245, Mo05380, Mo05386, Mo05400, Mo05464, Mo05468, Mo05702, Mo05703, Mo05731, Mo05904, Mo05920, Mo05970, Mo06003, Mo06419, Mo06508
Tricarboxylic acid cycle, and Aspartate metabolic process: Mo00067, Mo00849, Mo01489, Mo01748, Mo02460, Mo02970, Mo02972, Mo03100, Mo03374, Mo03389, Mo03483, Mo03968, Mo04060, Mo04319, Mo04619, Mo05225, Mo05245, Mo05400, Mo05464, Mo05468, Mo05702, Mo05703, Mo05731, Mo05904, Mo05920, Mo05970, Mo06419
Tricarboxylic acid cycle, and Lysine biosynthetic process: Mo00067, Mo01489, Mo02460, Mo02970, Mo03100, Mo03374, Mo03389, Mo03483, Mo04060, Mo04619, Mo05225, Mo05464, Mo05468, Mo05702, Mo05703, Mo05731, Mo05904, Mo05920, Mo06419
Mixed, incl. Mitochondrial electron transport, succinate to ubiquinone, and succinate-CoA ligase complex: Mo02460, Mo02970, Mo03100, Mo03374, Mo03389, Mo03483, Mo04060, Mo05468, Mo05731, Mo05904, Mo06419
Fumarate reductase complex, and succinate-CoA ligase complex: Mo02460, Mo03374, Mo03389, Mo04060, Mo05468
Isocitrate metabolic process, and Aconitase, domain 2: Mo04619, Mo05225, Mo05464, Mo05702, Mo05703, Mo05920
Mixed, incl. Aspartate metabolic process, and Citrate synthase: Mo00849, Mo01748, Mo02972, Mo03968, Mo04319, Mo05245, Mo05400, Mo05970
Mixed, incl. Stb2/Stb6, and Ras GTPase-activating protein: Mo00679, Mo01800, Mo01799, Mo02211, Mo02474, Mo03456, Mo03465, Mo03464, Mo04503, Mo05073, Mo06180, Mo06693
Oxidoreductase activity, acting on the aldehyde or oxo group of donors, disulfide as acceptor, and E3-binding domain superfamily: Mo00168, Mo00320, Mo01857, Mo01856, Mo01922, Mo02324, Mo02466, Mo02781, Mo03115, Mo04051, Mo04441, Mo05380, Mo05386, Mo06003, Mo06508
Dihydrolipoyl dehydrogenase complex, and Pyruvate dehydrogenase complex: Mo00168, Mo01857, Mo01922, Mo02324, Mo02466, Mo02781, Mo03115, Mo05380, Mo06003, Mo06508
Ras-like guanine nucleotide exchange factor, and Integrin signaling: Mo00679, Mo02474, Mo03456, Mo05073, Mo06180
Pyruvate dehydrogenase complex: Mo01857, Mo01922, Mo02324, Mo05380, Mo06508
Pyruvate metabolism, and D-isomer specific 2-hydroxyacid dehydrogenase, catalytic domain: Mo00416, Mo00934, Mo01193, Mo01402, Mo01465, Mo01543, Mo01557, Mo02138, Mo02212, Mo02850, Mo02878, Mo02911, Mo03459, Mo03597, Mo03789, Mo04010, Mo04140, Mo04242, Mo04662, Mo05248, Mo05853, Mo05862, Mo06149, Mo06570, Mo06706, Mo06736, Mo06754
Mixed, incl. Lactate dehydrogenase activity, and Malate metabolic process: Mo01193, Mo01402, Mo01465, Mo01543, Mo01557, Mo02138, Mo02212, Mo02850, Mo02878, Mo02911, Mo04140, Mo04242, Mo04662, Mo05248, Mo05853, Mo05862, Mo06149, Mo06706, Mo06754
Malate metabolic process, and ICL/PEPM domain: Mo01193, Mo01402, Mo02850, Mo02878, Mo02911, Mo04140, Mo04662, Mo05248
Lactate dehydrogenase activity, and Biotin-binding site: Mo01543, Mo01557, Mo02138, Mo02212, Mo05862, Mo06149
Methylglyoxal catabolic process to D-lactate via S-lactoyl-glutathione, and Lactone metabolic process: Mo00416, Mo03459, Mo03789, Mo04010, Mo06570
Pentose phosphate pathway, and Glycolysis: Mo00065, Mo00086, Mo00234, Mo00612, Mo00909, Mo01111, Mo01200, Mo01202, Mo01208, Mo01225, Mo01295, Mo01562, Mo01684, Mo02521, Mo02913, Mo03296, Mo03325, Mo03338, Mo03750, Mo03751, Mo03829, Mo03856, Mo03991, Mo04634, Mo04652, Mo04656, Mo04723, Mo04761, Mo05140, Mo05338, Mo05611, Mo05617, Mo05781, Mo06212, Mo06647, Mo06752, Mo06753
Glycolytic process, and Pentose phosphate pathway: Mo00065, Mo00086, Mo00612, Mo00909, Mo01111, Mo01200, Mo01202, Mo01225, Mo01295, Mo02521, Mo02913, Mo03296, Mo03325, Mo03338, Mo03750, Mo03751, Mo03991, Mo04634, Mo04652, Mo04723, Mo04761, Mo05338, Mo05611, Mo05617, Mo05781, Mo06647
Glycolytic process, and 6-phosphofructo-2-kinase: Mo00086, Mo00612, Mo00909, Mo01111, Mo01200, Mo01225, Mo01295, Mo02521, Mo02913, Mo03296, Mo03325, Mo03338, Mo03750, Mo03751, Mo03991, Mo04652, Mo04723, Mo04761, Mo05338, Mo05617, Mo06647
